A KEGG organism pathway
Organism: Candidatus Blochmanniella chromaiodes (Prokaryotes > Bacteria > Enterobacteria > Blochmanniella)
Genes are placed on KEGG's reference pathway by orthology. The organism may not use every step.

Reactions
* 1D-myo-Inositol 3-phosphate => myo-Inositol. 1D-myo-Inositol 3-phosphate + H2O <=> myo-Inositol + Orthophosphate (R01187, EC 3.1.3.25). Catalysed by myo-inositol-1(or 4)-monophosphatase: suhB (BCHRO640_570).
* Inositol 1-phosphate => myo-Inositol. Inositol 1-phosphate + H2O <=> myo-Inositol + Orthophosphate (R01185, EC 3.1.3.25). Catalysed by myo-inositol-1(or 4)-monophosphatase: suhB.
* Glycerone phosphate => D-Glyceraldehyde 3-phosphate. D-Glyceraldehyde 3-phosphate <=> Glycerone phosphate (R01015, EC 5.3.1.1). Catalysed by triosephosphate isomerase (TIM): tpiA (BCHRO640_645).
* myo-Inositol 4-phosphate => myo-Inositol. myo-Inositol 4-phosphate + H2O <=> myo-Inositol + Orthophosphate (R01186, EC 3.1.3.25). Catalysed by myo-inositol-1(or 4)-monophosphatase: suhB.

Name of this pathway: Inositol phosphate metabolism - Candidatus Blochmanniella chromaiodes
KEGG pathway bchr00562
Class: Metabolism > Carbohydrate metabolism
